A KEGG organism pathway
Organism: Oxyplasma meridianum (Prokaryotes > Archaea > Thermoplasmatota > Oxyplasma)
Projected from a reference pathway through KEGG orthologs, so not all of it need apply to this organism.
Only part of this genome's gene assignments is listed here.

Reaction sequence 1 (genes listed for only part of it)
(1) L-Arginine => Agmatine. Reaction R00566.
(2) Agmatine => Putrescine. Agmatine + H2O <=> Putrescine + Urea (R01157, EC 3.5.3.11). Catalysed by agmatinase: speB (OXIME_000850).
(3) New starting compound: S-Adenosyl-L-methionine => S-Adenosylmethioninamine. S-Adenosyl-L-methionine + H+ <=> S-Adenosylmethioninamine + CO2 (R00178, EC 4.1.1.50). Catalysed by S-adenosylmethionine decarboxylase: speD (OXIME_000512).
(4) S-Adenosylmethioninamine + Putrescine => Spermidine. S-Adenosylmethioninamine + Putrescine <=> 5'-Methylthioadenosine + Spermidine (R01920, EC 2.5.1.16). Catalysed by spermidine synthase: speE (OXIME_001301).

Further reactions
* L-erythro-4-Hydroxyglutamate => (4R)-4-Hydroxy-2-oxoglutarate. L-erythro-4-Hydroxyglutamate + 2-Oxoglutarate <=> (4R)-4-Hydroxy-2-oxoglutarate + L-Glutamate (R05052, EC 2.6.1.1). Catalysed by aspartate aminotransferase: OXIME_001050.

This pathway is Arginine and proline metabolism - Oxyplasma meridianum.
KEGG pathway omr00330
Class: Metabolism > Amino acid metabolism
